Pathway: Bacterial chemotaxis - Thermocaproicibacter melissae
KEGG pathway tmel02030
Organism: Thermocaproicibacter melissae (Prokaryotes > Bacteria > Clostridia > Thermocaproicibacter)
Derived from the reference map by orthology, which does not show that the pathway is active here.
Class: Cellular Processes > Cell motility

[Interactions and regulation (reference wiring, genes placed by orthology)]
  NOG13_01130 [cheA] activates NOG13_01020 [cheY] and NOG13_01140 [cheB] by phosphorylation.
  NOG13_01140 [cheB] activates and inhibits NOG13_00775 [mcp]/NOG13_08090 [mcp]/NOG13_09430 [mcp] by demethylation.
  NOG13_00775 [mcp]/NOG13_08090 [mcp]/NOG13_09430 [mcp] activates the complex of NOG13_01105 [cheW]/NOG13_01115 [cheW] + NOG13_01130 [cheA].
  NOG13_01020 [cheY] acts indirectly on the complex of fliY + fliM + fliG.
  NOG13_01020 [cheY] dissociates from NOG13_01075 [cheC].
  NOG13_01075 [cheC] binds NOG13_01080 [cheD].
  NOG13_01080 [cheD] activates NOG13_00775 [mcp]/NOG13_08090 [mcp]/NOG13_09430 [mcp].
  The complex of fliY + fliM + fliG acts indirectly on the complex of NOG13_07385 [motA] + NOG13_07390 [motB].
  NOG13_01135 [cheR] activates and inhibits NOG13_00775 [mcp]/NOG13_08090 [mcp]/NOG13_09430 [mcp] by methylation.
  fliY inhibits NOG13_01020 [cheY] by dephosphorylation.
  Dipeptide activates NOG13_08585 [dppA].

[Genes]
  NOG13_00775: methyl-accepting chemotaxis protein [K03406]
  NOG13_08090: methyl-accepting chemotaxis protein [K03406]
  NOG13_09430: methyl-accepting chemotaxis protein [K03406]
  NOG13_08585: ABC transporter substrate-binding protein [K12368]
  NOG13_01130: chemotaxis protein CheA [K03407; EC 2.7.13.3]
  NOG13_01105: chemotaxis protein CheW [K03408]
  NOG13_01115: chemotaxis protein CheW [K03408]
  NOG13_01020: response regulator [K03413]
  NOG13_01075: chemotaxis protein CheC [K03410]
  NOG13_01140: CheB methylesterase domain-containing protein [K03412; EC 3.1.1.61, 3.5.1.44]
  NOG13_01080: chemotaxis protein CheD [K03411; EC 3.5.1.44]
  NOG13_01135: protein-glutamate O-methyltransferase CheR [K00575; EC 2.1.1.80]
  fliG (NOG13_00965): flagellar motor switch protein FliG [K02410]
  fliM (NOG13_01010): flagellar motor switch protein FliM [K02416]
  fliY (NOG13_01015): flagellar motor switch phosphatase FliY [K02417]
  NOG13_07385: MotA/TolQ/ExbB proton channel family protein [K02556]
  NOG13_07390: flagellar motor protein MotB [K02557]
